Organism: Croceivirga radicis. Proteins placed by automatic annotation (unreviewed entries).

Sub-pathway: L-leucine from 3-methyl-2-oxobutanoate
Step 2 of 4: 3-isopropylmalate dehydratase (EC 4.2.1.33). Genes: leuD (BUL40_05495, A0A1V6LSX2), leuC (BUL40_05490, A0A1V6LSY1)
  (2R,3S)-3-isopropylmalate = (2S)-2-isopropylmalate [RHEA:32287]
Step 3 of 4: 3-isopropylmalate dehydrogenase (EC 1.1.1.85). Genes: leuB (BUL40_05505, A0A1V6LSX9)
  (2R,3S)-3-isopropylmalate + NAD(+) = 4-methyl-2-oxopentanoate + CO2 + NADH [RHEA:32271]
Step 4 of 4: branched-chain-amino-acid transaminase (EC 2.6.1.42). Genes: BUL40_12880 (A0A1V6LPI2)
  L-isoleucine + 2-oxoglutarate = (S)-3-methyl-2-oxopentanoate + L-glutamate [RHEA:24801]
  L-leucine + 2-oxoglutarate = 4-methyl-2-oxopentanoate + L-glutamate [RHEA:18321]
  L-valine + 2-oxoglutarate = 3-methyl-2-oxobutanoate + L-glutamate [RHEA:24813]

Pathway: L-leucine biosynthesis (amino-acid biosynthesis) in Croceivirga radicis.
